Glycolysis in Acidovorax temperans

Class: Carbohydrate degradation. Proteins placed by automatic annotation (unreviewed entries).

Sub-pathway: D-glyceraldehyde 3-phosphate and glycerone phosphate from D-glucose
Step 2 of 4: glucose-6-phosphate isomerase (EC 5.3.1.9). Genes: pgi (RP29_15355, A0A0D7K6Z5)
  alpha-D-glucose 6-phosphate = beta-D-fructose 6-phosphate [RHEA:11816]
Step 4 of 4: fructose-bisphosphate aldolase (EC 4.1.2.13). Genes: RP29_12700 (A0A0D7K6Y4)
  beta-D-fructose 1,6-bisphosphate = D-glyceraldehyde 3-phosphate + dihydroxyacetone phosphate [RHEA:14729]

Sub-pathway: D-glyceraldehyde 3-phosphate from glycerone phosphate
Step 1 of 1: triose-phosphate isomerase (EC 5.3.1.1). Genes: tpiA (RP29_16930, A0A0D7K4P1)
  D-glyceraldehyde 3-phosphate = dihydroxyacetone phosphate [RHEA:18585]

Sub-pathway: pyruvate from D-glyceraldehyde 3-phosphate
Step 2 of 5: phosphoglycerate kinase (EC 2.7.2.3). Genes: pgk (RP29_01085, A0A0D7KDW6)
  (2R)-3-phosphoglycerate + ATP = (2R)-3-phospho-glyceroyl phosphate + ADP [RHEA:14801]
Step 3 of 5: phosphoglycerate mutase (2,3-diphosphoglycerate-dependent) (EC 5.4.2.11); phosphoglycerate mutase (2,3-diphosphoglycerate-independent) (EC 5.4.2.12). Genes: gpmA (RP29_13735, A0A0D7K6Q8)
  (2R)-2-phosphoglycerate = (2R)-3-phosphoglycerate [RHEA:15901]
Step 4 of 5: phosphopyruvate hydratase (EC 4.2.1.11). Genes: eno (RP29_17180, A0A0D7K5U8)
  (2R)-2-phosphoglycerate = phosphoenolpyruvate + H2O [RHEA:10164]
Step 5 of 5: pyruvate kinase (EC 2.7.1.40). Genes: RP29_12680 (A0A0D7K822)
  pyruvate + ATP = phosphoenolpyruvate + ADP + H(+) [RHEA:18157]
